Cell cycle organisation > mitosis and meiosis > meiotic recombination > DNA strand exchange > RPA presynaptic filament assembly factor complex > component RPA1
Ananas comosus, MapMan bin assignment (PLAZA 5.0)

Identifier: 13.3.5.4.4.1
Parent bin: Cell cycle organisation > mitosis and meiosis > meiotic recombination > DNA strand exchange > RPA presynaptic filament assembly factor complex

Genes assigned to this bin (1):
- Aco017615
